One subsystem of AGORA2 Bacteroides ovatus ERR1204053, a genome-scale metabolic model of Bacteroides ovatus ERR1204053, version 2.01: 10 reactions and 8 genes.

- apoprotein + CoA → acyl carrier protein + H+ + adenosine 3,5-bismonophosphate(4-) in the cytosol. acyl-carrier protein synthase (EC 2.7.8.7), no gene assigned.
- 3-methyl-2-oxobutanoate + H2O + 5,10-Methylenetetrahydrofolate → 2-Dehydropantoate + 5,6,7,8-Tetrahydrofolate in the cytosol. 3-methyl-2-oxobutanoate hydroxymethyltransferase (EC 2.1.2.11), encoded by ERR1204053.contigs.RAST.CDS.5013.
- 2-Dehydropantoate + H+ + NADPH ⇌ NADP+ + (R)-Pantoate in the cytosol. 2 dehydropantoate 2 reductase (EC 1.1.1.169), encoded by ERR1204053.contigs.RAST.CDS.3666 or ERR1204053.contigs.RAST.CDS.4720.
- beta-alanine + ATP + (R)-Pantoate → AMP + H+ + (R)-Pantothenate + Diphosphate in the cytosol. pantothenate synthase (EC 6.3.2.1), encoded by ERR1204053.contigs.RAST.CDS.2069.
- ATP + (R)-Pantothenate → D-4-Phosphopantothenate + ADP + H+ in the cytosol. Pantothenate Kinase (EC 2.7.1.33), encoded by ERR1204053.contigs.RAST.CDS.484.
- D-4-Phosphopantothenate + ATP + L-cysteine → N-((R)-4-Phosphopantothenoyl)-L-cysteine + AMP + H+ + Diphosphate in the cytosol. Phosphopantothenate-Cysteine Ligase (EC 6.3.2.-, 6.3.2.5), encoded by ERR1204053.contigs.RAST.CDS.2291.
- N-((R)-4-Phosphopantothenoyl)-L-cysteine + H+ → CO2 + Pantetheine 4-phosphate in the cytosol. Phosphopantothenoylcysteine Decarboxylase (EC 4.1.1.36), encoded by ERR1204053.contigs.RAST.CDS.2291 and ERR1204053.contigs.RAST.CDS.2291.
- ATP + H+ + Pantetheine 4-phosphate → Dephospho-CoA + Diphosphate in the cytosol. Phosphopantetheine Adenylyltransferase (Ec 2.7.7.3), encoded by ERR1204053.contigs.RAST.CDS.3936.
- ATP + Dephospho-CoA → ADP + CoA + H+ in the cytosol. Dephospho Coenzyme A Kinase (EC 2.7.1.24), encoded by ERR1204053.contigs.RAST.CDS.1142.
- D-4-Phosphopantothenate + CTP + L-cysteine → N-((R)-4-Phosphopantothenoyl)-L-cysteine + CMP + H+ + Diphosphate in the cytosol. (R)-4-Phosphopantothenate:L-Cysteine Ligase Ec:6.3.2.5, encoded by ERR1204053.contigs.RAST.CDS.2291.

Genes: ERR1204053.contigs.RAST.CDS.1142, ERR1204053.contigs.RAST.CDS.3666, ERR1204053.contigs.RAST.CDS.4720, ERR1204053.contigs.RAST.CDS.5013, ERR1204053.contigs.RAST.CDS.2069, ERR1204053.contigs.RAST.CDS.484, ERR1204053.contigs.RAST.CDS.2291, ERR1204053.contigs.RAST.CDS.3936

Subsystem: CoA synthesis